Organism: Piscinibacter XHJ-5, genome GCF_029855045.1 (Betaproteobacteria); 5 of 7 orthologous groups of one pathway present.

- NrdD, Anaerobic ribonucleoside-triphosphate reductase (COG1328; EC 1.1.98.6): P7V53_RS28265 (WP_280152818.1, 966 aa)
- Dcd, dCTP deaminase (COG0717; EC 3.5.4.13): P7V53_RS27275 (WP_280152629.1, 189 aa)
- Dut, dUTP pyrophosphatase (dUTPase) (COG0756; EC 3.6.1.23): P7V53_RS18045 (WP_280150877.1, 149 aa)
- ThyA, Thymidylate synthase (COG0207; EC 2.1.1.45): P7V53_RS25870 (WP_280152361.1, 273 aa)
- Tmk, Thymidylate kinase (COG0125; EC 2.7.4.9): P7V53_RS15760 (WP_280150316.1, 205 aa)
Not found in this genome: Dut2 (COG4508), ThyX (COG1351)

Pathway or system: Thymidylate biosynthesis.
